Organism: Panicum hallii
Source: MapMan bin assignment (PLAZA 5.0)

Genes assigned to this bin (1):
- Pahal.9G044400

MapMan bin: Lipid metabolism > sphingolipid biosynthesis > sphingoid long-chain base phosphate phosphatase
Identifier: 5.4.9
Parent bin: Lipid metabolism > sphingolipid biosynthesis
